Organism: Regulus satrapa. Proteins placed by automatic annotation (unreviewed entries).

Member: diacylglycerol kinase (ATP) (EC 2.7.1.107). Genes: Dgkb (REGSAT_R13062, A0A7K4X687)
  a 1,2-diacyl-sn-glycerol + ATP = a 1,2-diacyl-sn-glycero-3-phosphate + ADP + H(+) [RHEA:10272]
  1,2-di-(9Z-octadecenoyl)-sn-glycerol + ATP = 1,2-di-(9Z-octadecenoyl)-sn-glycero-3-phosphate + ADP + H(+) [RHEA:40327]
  1-octadecanoyl-2-(5Z,8Z,11Z,14Z-eicosatetraenoyl)-sn-glycerol + ATP = 1-octadecanoyl-2-(5Z,8Z,11Z,14Z-eicosatetraenoyl)-sn-glycero-3-phosphate + ADP + H(+) [RHEA:40323]
  1,2-didecanoyl-sn-glycerol + ATP = 1,2-didecanoyl-sn-glycero-3-phosphate + ADP + H(+) [RHEA:43428]
Member: diacylglycerol kinase (ATP) (EC 2.7.1.107). Genes: Dgkd (REGSAT_R05823, A0A7K4XCV8), Dgkq (REGSAT_R11158, A0A7K4XY51)
  1,2-di-(9Z-octadecenoyl)-sn-glycerol + ATP = 1,2-di-(9Z-octadecenoyl)-sn-glycero-3-phosphate + ADP + H(+) [RHEA:40327]
  a 1,2-diacyl-sn-glycerol + ATP = a 1,2-diacyl-sn-glycero-3-phosphate + ADP + H(+) [RHEA:10272]
Member: diacylglycerol kinase (ATP) (EC 2.7.1.107); acylglycerol kinase (EC 2.7.1.94); ceramide kinase (EC 2.7.1.138). Genes: Agk (REGSAT_R11984, A0A7K4XR81)
  1,2-di-(9Z-octadecenoyl)-sn-glycerol + ATP = 1,2-di-(9Z-octadecenoyl)-sn-glycero-3-phosphate + ADP + H(+) [RHEA:40327]
  a 1,2-diacyl-sn-glycerol + ATP = a 1,2-diacyl-sn-glycero-3-phosphate + ADP + H(+) [RHEA:10272]
  a monoacylglycerol + ATP = a monoacyl-sn-glycero-3-phosphate + ADP + H(+) [RHEA:19293]
  an N-acylsphing-4-enine + ATP = an N-acylsphing-4-enine 1-phosphate + ADP + H(+) [RHEA:17929]
  1-(9Z-octadecenoyl)-sn-glycerol + ATP = 1-(9Z-octadecenoyl)-sn-glycero-3-phosphate + ADP + H(+) [RHEA:41079]
  1-hexadecanoyl-sn-glycerol + ATP = 1-hexadecanoyl-sn-glycero-3-phosphate + ADP + H(+) [RHEA:43308]
  N-(hexanoyl)sphing-4-enine + ATP = N-hexanoylsphing-4-enine 1-phosphate + ADP + H(+) [RHEA:43312]
  2-(5Z,8Z,11Z,14Z-eicosatetraenoyl)-glycerol + ATP = 2-(5Z,8Z,11Z,14Z-eicosatetraenoyl)-sn-glycero-3-phosphate + ADP + H(+) [RHEA:43316]
  a 2-acylglycerol + ATP = a 2-acyl-sn-glycerol 3-phosphate + ADP + H(+) [RHEA:39847]
  a 1-acyl-sn-glycerol + ATP = a 1-acyl-sn-glycero-3-phosphate + ADP + H(+) [RHEA:33747]
  1-(5Z,8Z,11Z,14Z-eicosatetraenoyl)-sn-glycerol + ATP = 1-(5Z,8Z,11Z,14Z-eicosatetraenoyl)-sn-glycero-3-phosphate + ADP + H(+) [RHEA:43328]
Member: diacylglycerol kinase (ATP) (EC 2.7.1.107). Genes: Dgki (REGSAT_R11983, A0A7K4XR75)
  1,2-di-(9Z-octadecenoyl)-sn-glycerol + ATP = 1,2-di-(9Z-octadecenoyl)-sn-glycero-3-phosphate + ADP + H(+) [RHEA:40327]
  a 1,2-diacyl-sn-glycerol + ATP = a 1,2-diacyl-sn-glycero-3-phosphate + ADP + H(+) [RHEA:10272]
  1-octadecanoyl-2-(5Z,8Z,11Z,14Z-eicosatetraenoyl)-sn-glycerol + ATP = 1-octadecanoyl-2-(5Z,8Z,11Z,14Z-eicosatetraenoyl)-sn-glycero-3-phosphate + ADP + H(+) [RHEA:40323]
Member: diacylglycerol kinase (ATP) (EC 2.7.1.107); alkylglycerol kinase (EC 2.7.1.93). Genes: Dgkz (REGSAT_R06494, A0A7K4XMZ6)
  1,2-di-(9Z-octadecenoyl)-sn-glycerol + ATP = 1,2-di-(9Z-octadecenoyl)-sn-glycero-3-phosphate + ADP + H(+) [RHEA:40327]
  a 1,2-diacyl-sn-glycerol + ATP = a 1,2-diacyl-sn-glycero-3-phosphate + ADP + H(+) [RHEA:10272]
  1-octadecanoyl-2-(5Z,8Z,11Z,14Z-eicosatetraenoyl)-sn-glycerol + ATP = 1-octadecanoyl-2-(5Z,8Z,11Z,14Z-eicosatetraenoyl)-sn-glycero-3-phosphate + ADP + H(+) [RHEA:40323]
  1,2-didecanoyl-sn-glycerol + ATP = 1,2-didecanoyl-sn-glycero-3-phosphate + ADP + H(+) [RHEA:43428]
  a 1-O-alkyl-sn-glycerol + ATP = a 1-O-alkyl-sn-glycero-3-phosphate + ADP + H(+) [RHEA:16937]
  1-O-alkyl-2-acyl-sn-glycerol + ATP = 1-O-alkyl-2-acyl-sn-glycero-3-phosphate + ADP + H(+) [RHEA:44072]
  1-O-hexadecyl-2-acetyl-sn-glycerol + ATP = 1-O-hexadecyl-2-acetyl-sn-glycero-3-phosphate + ADP + H(+) [RHEA:41676]
  1-O-hexadecyl-sn-glycerol + ATP = 1-O-hexadecyl-sn-glycero-3-phosphate + ADP + H(+) [RHEA:41672]
  1-O-hexadecyl-2-(9Z-octadecenoyl)-sn-glycerol + ATP = 1-O-hexadecyl-2-(9Z-octadecenoyl)-sn-glycero-3-phosphate + ADP + H(+) [RHEA:40407]
  1-O-hexadecyl-2-(5Z,8Z,11Z,14Z-eicosatetraenoyl)-sn-glycerol + ATP = 1-O-hexadecyl-2-(5Z,8Z,11Z,14Z-eicosatetraenoyl)-sn-glycero-3-phosphate + ADP + H(+) [RHEA:40403]
  1-hexadecanoyl-2-(9Z-octadecenoyl)-sn-glycerol + ATP = 1-hexadecanoyl-2-(9Z-octadecenoyl)-sn-glycero-3-phosphate + ADP + H(+) [RHEA:43416]
  1,2-di-(5Z,8Z,11Z,14Z)-eicosatetraenoyl-sn-glycerol + ATP = 1,2-di-(5Z,8Z,11Z,14Z)-eicosatetraenoyl-sn-glycero-3-phosphate + ADP + H(+) [RHEA:40351]
  1-hexadecanoyl-2-(5Z,8Z,11Z,14Z-eicosatetraenoyl)-sn-glycerol + ATP = 1-hexadecanoyl-2-(5Z,8Z,11Z,14Z-eicosatetraenoyl)-sn-glycero-3-phosphate + ADP + H(+) [RHEA:40335]
  1-eicosanoyl-2-(5Z,8Z,11Z,14Z)-eicosatetraenoyl-sn-glycerol + ATP = 1-eicosanoyl-2-(5Z,8Z,11Z,14Z)-eicosatetraenoyl-sn-glycero-3-phosphate + ADP + H(+) [RHEA:40331]
  1-octadecanoyl-2-(4Z,7Z,10Z,13Z,16Z,19Z-docosahexaenoyl)-sn-glycerol + ATP = 1-octadecanoyl-2-(4Z,7Z,10Z,13Z,16Z,19Z-docosahexaenoyl)-sn-glycero-3-phosphate + ADP + H(+) [RHEA:40359]
  1-octadecanoyl-2-(9Z-octadecenoyl)-sn-glycerol + ATP = 1-octadecanoyl-2-(9Z-octadecenoyl)-sn-glycero-3-phosphate + ADP + H(+) [RHEA:43424]
  1,2-ditetradecanoyl-sn-glycerol + ATP = 1,2-ditetradecanoyl-sn-glycero-3-phosphate + ADP + H(+) [RHEA:43444]
  1-(9Z-octadecenoyl)-2-hexadecanoyl-sn-glycerol + ATP = 1-(9Z)-octadecenoyl-2-hexadecanoyl-sn-glycero-3-phosphate + ADP + H(+) [RHEA:43420]
Member: diacylglycerol kinase (ATP) (EC 2.7.1.107). Genes: Dgke (REGSAT_R10455, A0A7K4XS23)
  1,2-di-(9Z-octadecenoyl)-sn-glycerol + ATP = 1,2-di-(9Z-octadecenoyl)-sn-glycero-3-phosphate + ADP + H(+) [RHEA:40327]
  a 1,2-diacyl-sn-glycerol + ATP = a 1,2-diacyl-sn-glycero-3-phosphate + ADP + H(+) [RHEA:10272]
  1-octadecanoyl-2-(9Z,12Z)-octadecadienoyl-sn-glycerol + ATP = 1-octadecanoyl-2-(9Z,12Z-octadecadienoyl)-sn-glycero-3-phosphate + ADP + H(+) [RHEA:40339]
  1-eicosanoyl-2-(5Z,8Z,11Z,14Z)-eicosatetraenoyl-sn-glycerol + ATP = 1-eicosanoyl-2-(5Z,8Z,11Z,14Z)-eicosatetraenoyl-sn-glycero-3-phosphate + ADP + H(+) [RHEA:40331]
  1-hexadecanoyl-2-(5Z,8Z,11Z,14Z-eicosatetraenoyl)-sn-glycerol + ATP = 1-hexadecanoyl-2-(5Z,8Z,11Z,14Z-eicosatetraenoyl)-sn-glycero-3-phosphate + ADP + H(+) [RHEA:40335]
  1,2-di-(5Z,8Z,11Z,14Z)-eicosatetraenoyl-sn-glycerol + ATP = 1,2-di-(5Z,8Z,11Z,14Z)-eicosatetraenoyl-sn-glycero-3-phosphate + ADP + H(+) [RHEA:40351]
  1,2-di-(9Z,12Z-octadecadienoyl)-sn-glycerol + ATP = 1,2-di-(9Z,12Z-octadecadienoyl)-sn-glycero-3-phosphate + ADP + H(+) [RHEA:40355]

Pathway: glycerolipid metabolism (lipid metabolism) in Regulus satrapa.
